Selenocysteinyl-tRNA(Sec) biosynthesis in Brunnivagina elsteri CCALA 953

Class: Aminoacyl-tRNA biosynthesis. Proteins placed by automatic annotation (unreviewed entries).

Sub-pathway: L-seryl-tRNA(Sec) from L-serine and tRNA(Sec)
Step 1 of 1: serine--tRNA ligase (EC 6.1.1.11). Genes: serS (CK510_16555, A0A2A2TGU6)
  tRNA(Sec) + L-serine + ATP = L-seryl-tRNA(Sec) + AMP + diphosphate + H(+) [RHEA:42580]
  tRNA(Ser) + L-serine + ATP = L-seryl-tRNA(Ser) + AMP + diphosphate + H(+) [RHEA:12292]
